Organism: Cytobacillus praedii. Proteins placed by automatic annotation (unreviewed entries).

Member: purine-nucleoside phosphorylase (EC 2.4.2.1). Genes: E0Y62_05365 (A0A4R1B5Y1)
  a purine 2'-deoxy-D-ribonucleoside + phosphate = a purine nucleobase + 2-deoxy-alpha-D-ribose 1-phosphate [RHEA:36431]

Pathway: purine nucleoside salvage (purine metabolism) in Cytobacillus praedii.
